Glycine, serine, alanine, and threonine metabolism in Brevundimonas abyssalis TAR 001
Subsystem of EMBL GEMs Brevundimonas abyssalis TAR 001, a genome-scale metabolic model of Brevundimonas abyssalis TAR 001. It holds 4 reactions and 3 genes.
The model file names no subsystems; reactions are grouped by the subsystem or pathway that their identifiers have in BiGG, VMH, KEGG or MetaCyc, so a group may be only a fragment of its pathway.

1. Glycine C acetyltransferase  irreversible (GLYATi), EC 2.3.1.37
   L-2-Amino-3-oxobutanoate + CoA -> Acetyl-CoA + Glycine  (cytosol)
   Genes: WP_021697269.1

2. HSDx, EC 1.1.1.3
   L-Homoserine + NAD+ <-> L-Aspartate 4-semialdehyde + H+ + NADH  (cytosol)
   Genes: WP_021698643.1

3. L-allo-Threonine Aldolase (THRA2i), EC 4.1.2.5
   L-Allo-threonine -> Acetaldehyde + Glycine  (cytosol)
   Genes: WP_021696172.1

4. Threonine aldolase (THRAi), EC 4.1.2.5
   L-Threonine -> Acetaldehyde + Glycine  (cytosol)
   Genes: WP_021696172.1